EMBL GEMs Tropicimonas isoalkanivorans DSM 19548: Transport, Outer Membrane Porin
Organism: Tropicimonas isoalkanivorans DSM 19548
78 reactions and 5 genes.
The model file names no subsystems; reactions are grouped by the subsystem or pathway that their identifiers have in BiGG, VMH, KEGG or MetaCyc, so a group may be only a fragment of its pathway.

- 2',3'-Cyclic AMP [extracellular space] ⇌ 2',3'-Cyclic AMP [periplasm]. 23cAMP transport via diffusion (extracellular to periplasm), no gene assigned.
- 2',3'-Cyclic CMP [extracellular space] ⇌ 2',3'-Cyclic CMP [periplasm]. 23cCMP transport via diffusion (extracellular to periplasm), no gene assigned.
- 2',3'-Cyclic GMP [extracellular space] ⇌ 2',3'-Cyclic GMP [periplasm]. 23cGMP transport via diffusion (extracellular to periplasm), no gene assigned.
- 2',3'-Cyclic UMP [extracellular space] ⇌ 2',3'-Cyclic UMP [periplasm]. 23cUMP transport via diffusion (extracellular to periplasm), no gene assigned.
- 3 Hydroxyphenylacetic acid [extracellular space] ⇌ 3 Hydroxyphenylacetic acid [periplasm]. 3 hydroxyphenylacetic acid transport via diffusion extracellular to periplasm, encoded by WP_093360171.1.
- Acetate [extracellular space] ⇌ Acetate [periplasm]. Acetate transport via diffusion (extracellular to periplasm), encoded by WP_093360485.1 or WP_093362224.1.
- Agmatine [extracellular space] ⇌ Agmatine [periplasm]. Agmatine transport via diffusion (extracellular to periplasm), no gene assigned.
- L-Alanine [extracellular space] ⇌ L-Alanine [periplasm]. L-alanine transport via diffusion (extracellular to periplasm), no gene assigned.
- N-Acetyl-D-glucosamine(anhydrous)N-Acetylmuramic acid [extracellular space] ⇌ N-Acetyl-D-glucosamine(anhydrous)N-Acetylmuramic acid [periplasm]. GlcNAc-anhMurNAc transport via diffusion (extracellular to periplasm), no gene assigned.
- Arsenite [extracellular space] ⇌ Arsenite [periplasm]. Arsenite transport via diffusion (extracellular to periplasm), no gene assigned.
- L-Aspartate [extracellular space] ⇌ L-Aspartate [periplasm]. L-aspartate transport via diffusion (extracellular to periplasm), no gene assigned.
- Butyrate (n-C4:0) [extracellular space] ⇌ Butyrate (n-C4:0) [periplasm]. Butyrate transport via diffusion (extracellular to periplasm), encoded by WP_093360485.1 or WP_093362224.1.
- Calcium [extracellular space] ⇌ Calcium [periplasm]. Calcium (Ca+2) transport via diffusion (extracellular to periplasm) (EC 3.6.3.8), encoded by WP_093360485.1 or WP_093362224.1.
- Cadmium [extracellular space] ⇌ Cadmium [periplasm]. Cadmium (Cd+2) transport via diffusion (extracellular to periplasm), encoded by WP_093360485.1 or WP_093362224.1.
- Choline [extracellular space] ⇌ Choline [periplasm]. Choline transport via diffusion (extracellular to periplasm), no gene assigned.
- Cellobiose [extracellular space] ⇌ Cellobiose [periplasm]. Cellobiose transport transport via diffusion extracellular to periplasm, encoded by WP_093360171.1.
- Cellobiose [periplasm] → Cellobiose [cytosol]. Cellobiose transport via permease, no gene assigned.
- Chloride [extracellular space] ⇌ Chloride [periplasm]. Chloride (Cl-1) transport via diffusion (extracellular to periplasm), encoded by WP_093360485.1 or WP_093362224.1.
- CO2 [extracellular space] ⇌ CO2 [periplasm]. CO2 transport via diffusion (extracellular to periplasm), encoded by WP_093360485.1 or WP_093362224.1.
- Co2+ [extracellular space] ⇌ Co2+ [periplasm]. Cobalt (Co+2) transport via diffusion (extracellular to periplasm), encoded by WP_093360485.1 or WP_093362224.1.
- Cu2+ [extracellular space] ⇌ Cu2+ [periplasm]. Copper (Cu+2) transport via diffusion (extracellular to periplasm), encoded by WP_093360485.1 or WP_093362224.1.
- Cu+ [extracellular space] ⇌ Cu+ [periplasm]. Copper (Cu+1) transport via diffusion (extracellular to periplasm), encoded by WP_093360485.1 or WP_093362224.1.
- L-Cysteine [extracellular space] ⇌ L-Cysteine [periplasm]. L-cysteine transport via diffusion (extracellular to periplasm), no gene assigned.
- D-Alanine [extracellular space] ⇌ D-Alanine [periplasm]. D-Alanine transport via diffusion (extracellular to periplasm), no gene assigned.
- D Arabinose [extracellular space] ⇌ D Arabinose [periplasm]. D-arabinose transport via diffusion (extracellular to periplasm), encoded by WP_093360171.1.
- Decanoate (n-C10:0) [extracellular space] ⇌ Decanoate (n-C10:0) [periplasm]. Decanoate transport via diffusion (extracellular to periplasm), no gene assigned.
- Ethanol [extracellular space] ⇌ Ethanol [periplasm]. Ethanol transport via diffusion (extracellular to periplasm), encoded by WP_093360485.1 or WP_093362224.1.
- Fe2+ [extracellular space] ⇌ Fe2+ [periplasm]. Iron (II) transport via diffusion (extracellular to periplasm), encoded by WP_093360485.1 or WP_093362224.1.
- Fe3+ [extracellular space] ⇌ Fe3+ [periplasm]. Iron (III) transport via diffusion (extracellular to periplasm), encoded by WP_093360485.1 or WP_093362224.1.
- Formate [extracellular space] ⇌ Formate [periplasm]. Formate transport via diffusion (extracellular to periplasm), encoded by WP_093360485.1 or WP_093362224.1.
- D-Galacturonate [extracellular space] ⇌ D-Galacturonate [periplasm]. D-galacturonate transport via diffusion (extracellular to periplasm), encoded by WP_093360485.1 or WP_093362224.1.
- D-Glucose [extracellular space] ⇌ D-Glucose [periplasm]. Glucose transport via diffusion (extracellular to periplasm), encoded by WP_093360374.1.
- D-Glucuronate [extracellular space] ⇌ D-Glucuronate [periplasm]. D-glucuronat transport via diffusion (extracellular to periplasm), encoded by WP_093360485.1 or WP_093362224.1.
- Glycine betaine [extracellular space] ⇌ Glycine betaine [periplasm]. Glycine betaine transport via diffusion (extracellular to periplasm), no gene assigned.
- Glycerol [extracellular space] ⇌ Glycerol [periplasm]. Glycerol transport via diffusion (extracellular to periplasm), encoded by WP_093360485.1 or WP_093362224.1.
- Glycine [extracellular space] ⇌ Glycine [periplasm]. Glycine transport via diffusion (extracellular to periplasm), no gene assigned.
- H2O [extracellular space] ⇌ H2O [periplasm]. H2O transport via diffusion (extracellular to periplasm), encoded by WP_093360485.1 or WP_093361971.1 or WP_093362224.1 (can also be spontaneous).
- H2 [extracellular space] ⇌ H2 [periplasm]. Hydrogen transport via diffusion (extracellular to periplasm), encoded by WP_093360485.1 or WP_093362224.1.
- Hg2+ [extracellular space] ⇌ Hg2+ [periplasm]. Mercury (Hg+2) transport via diffusion (extracellular to periplasm), no gene assigned.
- L-Histidine [extracellular space] ⇌ L-Histidine [periplasm]. L-histidine transport via diffusion (extracellular to periplasm), no gene assigned.
- H+ [extracellular space] ⇌ H+ [periplasm]. Proton transport via diffusion (extracellular to periplasm), encoded by WP_093360485.1 or WP_093362224.1.
- Hexanoate (n-C6:0) [extracellular space] ⇌ Hexanoate (n-C6:0) [periplasm]. Hexanoate transport via diffusion (extracellular to periplasm), no gene assigned.
- Hypoxanthine [extracellular space] ⇌ Hypoxanthine [periplasm]. Hypoxanthine transport via diffusion (extracellular to periplasm), encoded by WP_093360485.1 or WP_093362224.1.
- L-Isoleucine [extracellular space] ⇌ L-Isoleucine [periplasm]. L-isoleucine transport via diffusion (extracellular to periplasm), encoded by WP_093360485.1 or WP_093362224.1.
- Potassium [extracellular space] ⇌ Potassium [periplasm]. Potassium transport via diffusion (extracellular to periplasm), encoded by WP_093360485.1 or WP_093362224.1.
- L-Leucine [extracellular space] ⇌ L-Leucine [periplasm]. L-leucine transport via diffusion (extracellular to periplasm), encoded by WP_093360485.1 or WP_093362224.1.
- L-Lysine [extracellular space] ⇌ L-Lysine [periplasm]. L-lysine transport via diffusion (extracellular to periplasm), encoded by WP_093360485.1 or WP_093362224.1.
- Methanol [extracellular space] ⇌ Methanol [periplasm]. Methanol transport via diffusion (extracellular to periplasm), encoded by WP_093360485.1 or WP_093362224.1.
- L-Methionine [extracellular space] ⇌ L-Methionine [periplasm]. L-methionine transport via diffusion (extracellular to periplasm), no gene assigned.
- Magnesium [extracellular space] ⇌ Magnesium [periplasm]. Magnesium (Mg+2) transport via diffusion (extracellular to periplasm), encoded by WP_093360485.1 or WP_093362224.1.
- Mn2+ [extracellular space] ⇌ Mn2+ [periplasm]. Manganese (Mn+2) transport via diffusion (extracellular to periplasm), encoded by WP_093360485.1 or WP_093362224.1.
- Molybdate [extracellular space] ⇌ Molybdate [periplasm]. Molybdate transport via diffusion (extracellular to periplasm), encoded by WP_093360485.1 or WP_093362224.1.
- Methanesulfonate [extracellular space] ⇌ Methanesulfonate [periplasm]. Methanesulfonate transport via diffusion (extracellular to periplasm), encoded by WP_093360485.1 or WP_093362224.1.
- Sodium [extracellular space] ⇌ Sodium [periplasm]. Sodium transport via diffusion (extracellular to periplasm), encoded by WP_093360485.1 or WP_093362224.1.
- Ammonium [extracellular space] ⇌ Ammonium [periplasm]. Ammonia transport via diffusion (extracellular to periplasm), encoded by WP_093360485.1 or WP_093362224.1 (can also be spontaneous).
- Nickel [extracellular space] ⇌ Nickel [periplasm]. Nickel transport via diffusion (extracellular to periplasm), encoded by WP_093360485.1 or WP_093362224.1.
- Nitrite [extracellular space] ⇌ Nitrite [periplasm]. Nitrite transport via diffusion (extracellular to periplasm), encoded by WP_093360485.1 or WP_093362224.1.
- Nitrate [extracellular space] ⇌ Nitrate [periplasm]. Nitrate transport via diffusion (extracellular to periplasm), encoded by WP_093360485.1 or WP_093362224.1.
- Octanoate (n-C8:0) [extracellular space] ⇌ Octanoate (n-C8:0) [periplasm]. Octanoate transport via diffusion (extracellular to periplasm), no gene assigned.
- Ornithine [extracellular space] ⇌ Ornithine [periplasm]. Ornithine transport via diffusion (extracellular to periplasm), no gene assigned.
- Phosphate [extracellular space] ⇌ Phosphate [periplasm]. Phosphate transport via diffusion (extracellular to periplasm), encoded by WP_093360485.1 or WP_093362224.1.
- Propionate (n-C3:0) [extracellular space] ⇌ Propionate (n-C3:0) [periplasm]. Propionate transport via diffusion, encoded by WP_093360485.1 or WP_093362224.1.
- L-Prolinylglycine [extracellular space] ⇌ L-Prolinylglycine [periplasm]. L-Prolinylglycine transport via diffusion (extracellular to periplasm), no gene assigned.
- L-Proline [extracellular space] ⇌ L-Proline [periplasm]. L-proline transport via diffusion (extracellular to periplasm), no gene assigned.
- Pyruvate [extracellular space] ⇌ Pyruvate [periplasm]. Pyruvate transport via diffusion (extracellular to periplasm), encoded by WP_093360485.1 or WP_093362224.1.
- D-Ribose [extracellular space] ⇌ D-Ribose [periplasm]. Ribose transport via diffusion (extracellular to periplasm), no gene assigned.
- L-Serine [extracellular space] ⇌ L-Serine [periplasm]. L-serine transport via diffusion (extracellular to periplasm), no gene assigned.
- Sulfate [extracellular space] ⇌ Sulfate [periplasm]. Sulfate transport via diffusion (extracellular to periplasm), encoded by WP_093360485.1 or WP_093362224.1.
- Spermidine [extracellular space] ⇌ Spermidine [periplasm]. Spermidine transport via diffusion (extracellular to periplasm), no gene assigned.
- Sucrose [extracellular space] ⇌ Sucrose [periplasm]. Sucrose transport transport via diffusion (extracellular to periplasm), no gene assigned.
- Taurine [extracellular space] ⇌ Taurine [periplasm]. Taurine transport via diffusion (extracellular to periplasm), encoded by WP_093360485.1 or WP_093362224.1.
- Trimethylamine N-oxide [extracellular space] ⇌ Trimethylamine N-oxide [periplasm]. Trimethylamine N-oxide transport via diffusion (extracellular to periplasm), no gene assigned.
- Trimethylamine [extracellular space] ⇌ Trimethylamine [periplasm]. Trimethylamine transport via diffusion (extracellular to periplasm), no gene assigned.
- Urea [extracellular space] ⇌ Urea [periplasm]. Urea transport via diffusion (extracellular to periplasm), no gene assigned.
- L-Valine [extracellular space] ⇌ L-Valine [periplasm]. L-valine transport via diffusion (extracellular to periplasm), encoded by WP_093360485.1 or WP_093362224.1.
- D-Xylose [extracellular space] ⇌ D-Xylose [periplasm]. D-xylose transport via diffusion (extracellular to periplasm), no gene assigned.
- L-Xylulose [extracellular space] ⇌ L-Xylulose [periplasm]. L-xylulose transport via diffusion (extracellular to periplasm), no gene assigned.
- Zinc [extracellular space] ⇌ Zinc [periplasm]. Zinc (Zn+2) transport via diffusion (extracellular to periplasm), encoded by WP_093360485.1 or WP_093362224.1.

Genes: WP_093360171.1, WP_093360485.1, WP_093362224.1, WP_093360374.1, WP_093361971.1